L-isoleucine biosynthesis in Muriicola jejuensis

Class: Amino-acid biosynthesis. Proteins placed by automatic annotation (unreviewed entries).

Sub-pathway: L-isoleucine from 2-oxobutanoate
Step 1 of 4: acetolactate synthase (EC 2.2.1.6). Genes: ilvN (GWK09_12725, A0A6P0UDQ2), ilvB (GWK09_12730, A0A6P0UFJ7)
  2 pyruvate + H(+) = (2S)-2-acetolactate + CO2 [RHEA:25249]
Step 2 of 4: ketol-acid reductoisomerase (NADP(+)) (EC 1.1.1.86); ketol-acid reductoisomerase [NAD(P)(+)] (EC 1.1.1.383). Genes: ilvC (GWK09_12720, A0A6P0UG24)
  (2R)-2,3-dihydroxy-3-methylbutanoate + NADP(+) = (2S)-2-acetolactate + NADPH + H(+) [RHEA:22068]
  (2R,3R)-2,3-dihydroxy-3-methylpentanoate + NADP(+) = (S)-2-ethyl-2-hydroxy-3-oxobutanoate + NADPH + H(+) [RHEA:13493]
Step 3 of 4: dihydroxy-acid dehydratase (EC 4.2.1.9). Genes: ilvD (GWK09_12735, A0A6P0UK11)
  (2R)-2,3-dihydroxy-3-methylbutanoate = 3-methyl-2-oxobutanoate + H2O [RHEA:24809]
  (2R,3R)-2,3-dihydroxy-3-methylpentanoate = (S)-3-methyl-2-oxopentanoate + H2O [RHEA:27694]
Step 4 of 4: branched-chain-amino-acid transaminase (EC 2.6.1.42). Genes: GWK09_09215 (A0A6P0UHT7)
  L-leucine + 2-oxoglutarate = 4-methyl-2-oxopentanoate + L-glutamate [RHEA:18321]
  L-valine + 2-oxoglutarate = 3-methyl-2-oxobutanoate + L-glutamate [RHEA:24813]
  L-isoleucine + 2-oxoglutarate = (S)-3-methyl-2-oxopentanoate + L-glutamate [RHEA:24801]
